# Phosphotransferase system (PTS) - Ralstonia insidiosa
KEGG pathway rin02060
Organism: Ralstonia insidiosa (Prokaryotes > Bacteria > Betaproteobacteria > Ralstonia)
Derived from the reference map by orthology, which does not show that the pathway is active here.
Class: Environmental Information Processing > Membrane transport

[Interactions and regulation (reference wiring, genes placed by orthology)]
* ACS15_0311 [ptsI] activates ACS15_0310 [ptsH] by phosphorylation.
* ACS15_0310 [ptsH] activates ACS15_0309 [manXa] by phosphorylation.
* ACS15_0309 [manXa] is linked to D-Mannose 6-phosphate (relation type not given).
* ACS15_0311 [ptsI] activates ACS15_3163 [fruB]/ACS15_0310 [ptsH] by phosphorylation.
* ACS15_3163 [fruB]/ACS15_0310 [ptsH] activates fruA by phosphorylation.
* D-Mannose is linked to ACS15_0309 [manXa] (relation type not given).
* pfkB is linked to beta-D-Fructose 1,6-bisphosphate (relation type not given).
* Nitrogen is linked to ptsN (relation type not given).

[Genes]
* ACS15_0311: phosphoenolpyruvate-protein phosphotransferase [K08483; EC 2.7.3.9]
* ACS15_0310: phosphocarrier, HPr family protein [K02784]
* ACS15_0309: PTS system fructose IIA component family protein [K02793; EC 2.7.1.191]
* ACS15_3163: phosphoenolpyruvate-protein phosphotransferase [K23993; EC 2.7.3.9, 2.7.1.202]
* fruA (ACS15_3165): PTS system fructose-specific EIIBC component [K02770; EC 2.7.1.202]
* pfkB (ACS15_3164): 1-phosphofructokinase [K00882; EC 2.7.1.56]
* ptsN (ACS15_0372): PTS IIA-like nitrogen-regulatory protein PtsN [K02806; EC 2.7.1.-]
